# Cobalamin transport and metabolism - Linepithema humile (Argentine ant)
KEGG pathway lhu04980
Organism: Linepithema humile (Argentine ant) (Eukaryotes > Animals > Insects > Hymenoptera)
Derived from the reference map by orthology, which does not show that the pathway is active here.
Class: Organismal Systems > Digestive system

Interactions and regulation (reference wiring, genes placed by orthology)
- 105673424 [ZNF143_76] binds Hcf.
- 105677597 [MMAB] activates Cob(II)alamin by binding.
- Cob(II)alamin binds 105673137 [MMADHC].
- Cob(II)alamin activates 105673137 [MMADHC] by binding.
- 105673137 [MMADHC] changes state to Cob(II)alamin.

Genes
- 105673137: methylmalonic aciduria and homocystinuria type D homolog, mitochondrial isoform X1 [K26006]
- 105677597: corrinoid adenosyltransferase MMAB-like [K00798; EC 2.5.1.17]
- 105673424: zinc finger protein 76-like isoform X1 [K20828]
- Hcf (105671701): host cell factor 1 isoform X2 [K14966]
- Prx2 (105671713): peroxiredoxin 2 [K13279; EC 1.11.1.24]
